A KEGG organism pathway
Organism: Phreatobacter stygius (Prokaryotes > Bacteria > Alphaproteobacteria > Phreatobacter)
The steps and any description are KEGG's general ones. This genome's genes are matched to them by orthology.

Interactions and regulation (reference wiring, genes placed by orthology):
  Key: -> activation, -| inhibition, => induced expression, =| repressed expression, --- binding, -+- dissociation, ..> indirect effect, -/- lost interaction, ... state change.
  dnaA => E8M01_05765 [podJ]; E8M01_29770 [dnaB]
  E8M01_05765 [podJ] --- E8M01_21420 [pleC]/E8M01_22190 [pleC]
  E8M01_21420 [pleC]/E8M01_22190 [pleC] -> E8M01_30630 [pleD] (phosphorylation)
  E8M01_21420 [pleC]/E8M01_22190 [pleC] --- E8M01_21150 [divJ]
  E8M01_21150 [divJ] -> E8M01_30630 [pleD] (phosphorylation)
  E8M01_01205 [cckA] -> E8M01_04215 [chpT] (phosphorylation)
  E8M01_34480 [lon] -| E8M01_16070 [ccrM]

Genes:
  E8M01_34480: endopeptidase La [K01338; EC 3.4.21.53]
  E8M01_01350: ATP-dependent Clp protease proteolytic subunit [K01358; EC 3.4.21.92]
  clpP (E8M01_34510): ATP-dependent Clp endopeptidase proteolytic subunit ClpP [K01358; EC 3.4.21.92]
  dnaA (E8M01_16185): chromosomal replication initiator protein [K02313]
  E8M01_29770: replicative DNA helicase [K02314; EC 5.6.2.3]
  E8M01_30630: PleD family two-component system response regulator [K02488; EC 2.7.7.65]
  murG (E8M01_17345): undecaprenyldiphospho-muramoylpentapeptide beta-N-acetylglucosaminyltransferase [K02563; EC 2.4.1.227]
  ftsZ (E8M01_17375): cell division protein FtsZ [K03531]
  clpX (E8M01_34505): ATP-dependent Clp protease ATP-binding subunit ClpX [K03544]
  ftsW (E8M01_17340): putative lipid II flippase FtsW [K03588; EC 2.4.99.28]
  ftsA (E8M01_17370): cell division protein FtsA [K03590]
  E8M01_21420: PAS domain-containing sensor histidine kinase [K07716; EC 2.7.13.3]
  E8M01_22190: sensor histidine kinase [K07716; EC 2.7.13.3]
  E8M01_21150: PAS domain S-box protein [K11357; EC 2.7.13.3]
  rseP (E8M01_31895): regulator of sigma E protease [K11749; EC 3.4.24.-]
  E8M01_16070: site-specific DNA-methyltransferase [K13581; EC 2.1.1.72]
  E8M01_05765: hypothetical protein [K13582]
  E8M01_01205: response regulator [K13587; EC 2.7.13.3]
  E8M01_04215: histidine phosphotransferase [K13588]
  E8M01_32675: GGDEF domain-containing protein [K13590; EC 2.7.7.65]
  E8M01_17010: EAL domain-containing protein [K13593]

The pathway described above: Cell cycle - Caulobacter - Phreatobacter stygius
KEGG pathway pstg04112
Class: Cellular Processes > Cell growth and death
